MapMan bin: Cell cycle organisation > DNA replication > preinitiation > origin recognition complex > component ORC6
Species: Citrus clementina
Database: MapMan bin assignment (PLAZA 5.0)
Identifier: 13.2.1.1.6
Parent bin: Cell cycle organisation > DNA replication > preinitiation > origin recognition complex

Genes assigned to this bin (1):
- LOC18043933 (origin of replication complex subunit 6)
